A KEGG organism pathway
Organism: Rhodopirellula sp. P2 (Prokaryotes > Bacteria > Planctomycetota > Rhodopirellula)
Derived from the reference map by orthology, which does not show that the pathway is active here.
Only part of this genome's gene assignments is listed here.

Reaction sequence 1
Step 1: Acetyl-CoA <=> Acetyl phosphate. Acetyl-CoA + Orthophosphate <=> CoA + Acetyl phosphate (R00230, EC 2.3.1.8). Catalysed by phosphate acetyltransferase: pta (PSR62_04305); putative phosphotransacetylase: PSR62_18475.
Step 2: Acetyl phosphate <=> Acetate. ATP + Acetate <=> ADP + Acetyl phosphate (R00315, EC 2.7.2.1). Catalysed by acetate kinase: PSR62_04300, PSR62_18490.

Further reactions
- L-Cysteate => Taurine. L-Cysteate <=> Taurine + CO2 (R01682, EC 4.1.1.15). Catalysed by glutamate decarboxylase: PSR62_14455.
- L-Alanine <=> Pyruvate. L-Alanine + NAD+ + H2O <=> Pyruvate + Ammonia + NADH + H+ (R00396, EC 1.4.1.1). Catalysed by alanine dehydrogenase: ald (PSR62_20645).
- 3-Sulfino-L-alanine => Hypotaurine. 3-Sulfino-L-alanine <=> Hypotaurine + CO2 (R02466, EC 4.1.1.15). Catalysed by glutamate decarboxylase: PSR62_14455.

This pathway is Taurine and hypotaurine metabolism - Rhodopirellula sp. P2.
KEGG pathway rhoi00430
Class: Metabolism > Metabolism of other amino acids

Modules complete in this genome
- Phosphate acetyltransferase-acetate kinase pathway, acetyl-CoA => acetate (M00579)
